MapMan bin: Cell cycle organisation > DNA replication > elongation > DNA polymerase delta complex > component POLD1
Species: Sorghum bicolor
Database: MapMan bin assignment (PLAZA 5.0)
Identifier: 13.2.3.2.1
Parent bin: Cell cycle organisation > DNA replication > elongation > DNA polymerase delta complex

Genes assigned to this bin (2):
- LOC8072800 (DNA polymerase delta catalytic subunit)
- LOC8074668 (DNA polymerase delta catalytic subunit)
